One subsystem of AGORA2 Anaerostipes caccae ERR2221232, a genome-scale metabolic model of Anaerostipes caccae ERR2221232, version 2.01: 5 reactions and 6 genes.

1. N-acetyl-L,L-diaminopimelate deacetylase, EC 3.5.1.47
   H2O + N6-Acetyl-LL-2,6-diaminoheptanedioate <=> LL-2,6-Diaminoheptanedioate + Acetate  (cytosol)
   Genes: ERR2221232.contigs.RAST.CDS.2364 or ERR2221232.contigs.RAST.CDS.2363 or ERR2221232.contigs.RAST.CDS.3000

2. L,L-diaminopimelate aminotransferase, EC 2.6.1.83
   LL-2,6-Diaminoheptanedioate + 2-Oxoglutarate <=> L-glutamate + H2O + H+ + 2,3,4,5-Tetrahydrodipicolinate  (cytosol)
   Genes: ERR2221232.contigs.RAST.CDS.717

3. diaminopimelate epimerase, EC 5.1.1.7
   LL-2,6-Diaminoheptanedioate <=> meso-2,6-Diaminoheptanedioate  (cytosol)
   Genes: ERR2221232.contigs.RAST.CDS.1992

4. diaminopimelate decarboxylase, EC 4.1.1.20
   meso-2,6-Diaminoheptanedioate + H+ => CO2 + L-lysine  (cytosol)
   Genes: ERR2221232.contigs.RAST.CDS.1684

5. L-2-Amino-6-oxopimelate conversion to 2,3,4,5-Tetrahydrodipicolinate (spontaneous)
   L-2-Amino-6-oxopimelate => H2O + H+ + 2,3,4,5-Tetrahydrodipicolinate  (cytosol)

Genes: ERR2221232.contigs.RAST.CDS.717, ERR2221232.contigs.RAST.CDS.2364, ERR2221232.contigs.RAST.CDS.2363, ERR2221232.contigs.RAST.CDS.3000, ERR2221232.contigs.RAST.CDS.1684, ERR2221232.contigs.RAST.CDS.1992

Subsystem: Lysine metabolism